Organism: Allium sativum
Source: MapMan bin assignment (PLAZA 5.0)

Genes assigned to this bin (7):
Asa0G04146, Asa2G02102, Asa3G04472, Asa5G04318, Asa7G02392, Asa7G02440, Asa8G01994

MapMan bin: Solute transport > primary active transport > P-type ATPase superfamily > P4 family > phospholipid flippase complex > regulatory component ALIS
Identifier: 24.1.2.4.1.2
Parent bin: Solute transport > primary active transport > P-type ATPase superfamily > P4 family > phospholipid flippase complex
